A KEGG organism pathway
Organism: Naegleria gruberi (Eukaryotes > Protists > Heterolobosea > Tetramitia)
The steps and any description are KEGG's general ones. This genome's genes are matched to them by orthology.

## Reaction sequence 1 (genes listed for only part of it)
1) L-Tryptophan => L-Formylkynurenine. L-Tryptophan + Oxygen <=> L-Formylkynurenine (R00678, EC 1.13.11.11). Catalysed by tryptophan 2,3-dioxygenase: AM30 (NAEGRDRAFT_81411).
2) L-Formylkynurenine => L-Kynurenine. Reaction R01959. No gene is listed for this step.
3) L-Kynurenine => 3-Hydroxy-L-kynurenine. L-Kynurenine + Oxygen + NADPH + H+ <=> 3-Hydroxy-L-kynurenine + NADP+ + H2O (R01960, EC 1.14.13.9). Catalysed by kynurenine 3-monooxygenase: NAEGRDRAFT_59052.
4) 3-Hydroxy-L-kynurenine => 3-Hydroxyanthranilate. 3-Hydroxy-L-kynurenine + H2O <=> 3-Hydroxyanthranilate + L-Alanine (R02668, EC 3.7.1.3). Catalysed by kynureninase: NAEGRDRAFT_30605.
5) 3-Hydroxyanthranilate => 2-Amino-3-carboxymuconate semialdehyde. 3-Hydroxyanthranilate + Oxygen <=> 2-Amino-3-carboxymuconate semialdehyde (R02665, EC 1.13.11.6). Catalysed by 3-hydroxyanthranilate 3,4-dioxygenase: AM29 (NAEGRDRAFT_65213).
6) 2-Amino-3-carboxymuconate semialdehyde => 2-Aminomuconate semialdehyde. 2-Amino-3-carboxymuconate semialdehyde <=> 2-Aminomuconate semialdehyde + CO2 (R04323, EC 4.1.1.45). Catalysed by aminocarboxymuconate-semialdehyde decarboxylase: NAEGRDRAFT_81621.
7) 2-Aminomuconate semialdehyde => 2-Aminomuconate. Reaction R03889. No gene is listed for this step.

## Further reactions
* 5-Hydroxy-L-tryptophan => Serotonin. 5-Hydroxy-L-tryptophan <=> Serotonin + CO2 (R02701, EC 4.1.1.28). Catalysed by aromatic-L-amino-acid/L-tryptophan decarboxylase: NAEGRDRAFT_70090.
* L-Tryptophan => Tryptamine. L-Tryptophan <=> Tryptamine + CO2 (R00685, EC 4.1.1.105, 4.1.1.28). Catalysed by aromatic-L-amino-acid/L-tryptophan decarboxylase: NAEGRDRAFT_70090.
* 3-Hydroxyanthranilate => Cinnavalininate. 2 3-Hydroxyanthranilate + 4 Oxygen <=> Cinnavalininate + 2 Superoxide + 2 Hydrogen peroxide + 2 H+ (R02670, EC 1.11.1.6). Catalysed by catalase: NAEGRDRAFT_81501.
* Indole-3-acetaldehyde => Indole-3-acetate. Indole-3-acetaldehyde + NAD+ + H2O <=> Indole-3-acetate + NADH + H+ (R02678, EC 1.2.1.3). Catalysed by aldehyde dehydrogenase (NAD+): NAEGRDRAFT_39494, NAEGRDRAFT_44855, NAEGRDRAFT_77543, NAEGRDRAFT_81202; aldehyde dehydrogenase family 7 member A1: NAEGRDRAFT_35633.
* Indolepyruvate => L-Tryptophan. L-Methionine + Indolepyruvate <=> 4-Methylthio-2-oxobutanoic acid + L-Tryptophan (R12055, EC 2.6.1.-). Catalysed by aromatic aminotransferase: NAEGRDRAFT_78548.
* L-Formylkynurenine => Formylanthranilate. L-Formylkynurenine + H2O <=> Formylanthranilate + L-Alanine (R03936, EC 3.7.1.3). Catalysed by kynureninase: NAEGRDRAFT_30605.
* L-Kynurenine => Anthranilate. L-Kynurenine + H2O <=> Anthranilate + L-Alanine (R00987, EC 3.7.1.3). Catalysed by kynureninase: NAEGRDRAFT_30605.
* L-Kynurenine => 4-(2-Aminophenyl)-2,4-dioxobutanoate. L-Kynurenine + 2-Oxoglutarate <=> 4-(2-Aminophenyl)-2,4-dioxobutanoate + L-Glutamate (R01956, EC 2.6.1.7). Catalysed by kynurenine---oxoglutarate transaminase / cysteine-S-conjugate beta-lyase / glutamine---phenylpyruvate transaminase: NAEGRDRAFT_32036; kynurenine/2-aminoadipate aminotransferase: NAEGRDRAFT_76772.
* 3-Hydroxy-L-kynurenine => 4-(2-Amino-3-hydroxyphenyl)-2,4-dioxobutanoate. 3-Hydroxy-L-kynurenine + 2-Oxoglutarate <=> 4-(2-Amino-3-hydroxyphenyl)-2,4-dioxobutanoate + L-Glutamate (R04171, EC 2.6.1.7). Catalysed by kynurenine---oxoglutarate transaminase / cysteine-S-conjugate beta-lyase / glutamine---phenylpyruvate transaminase: NAEGRDRAFT_32036; kynurenine/2-aminoadipate aminotransferase: NAEGRDRAFT_76772.
* 3-Hydroxykynurenamine => 4,8-Dihydroxyquinoline. 3-Hydroxykynurenamine + Oxygen <=> 4,8-Dihydroxyquinoline + Ammonia + Hydrogen peroxide (R04907, EC 1.4.3.4). Catalysed by monoamine oxidase: NAEGRDRAFT_56298.
* 2-Oxoadipate => Glutaryl-CoA. 2-Oxoadipate + CoA + NAD+ <=> Glutaryl-CoA + CO2 + NADH + H+ (R01933, EC 1.2.1.-). Catalysed by dihydrolipoyl dehydrogenase: NAEGRDRAFT_38237; 2-oxoglutarate dehydrogenase E2 component (dihydrolipoamide succinyltransferase): NAEGRDRAFT_55595; 2-oxoadipate dehydrogenase E1 component: NAEGRDRAFT_80828.
* Glutaryl-CoA => Crotonoyl-CoA. Glutaryl-CoA + Electron-transferring flavoprotein <=> Crotonoyl-CoA + Reduced electron-transferring flavoprotein + CO2 (R02488, EC 1.3.8.6). Catalysed by glutaryl-CoA dehydrogenase: NAEGRDRAFT_82969.
* Acetoacetyl-CoA => Acetyl-CoA. 2 Acetyl-CoA <=> CoA + Acetoacetyl-CoA (R00238, EC 2.3.1.9). Catalysed by acetyl-CoA C-acetyltransferase: NAEGRDRAFT_60411, NAEGRDRAFT_61951.
* 5-Hydroxykynurenine => 5-Hydroxykynurenamine. 5-Hydroxykynurenamine + CO2 <=> 5-Hydroxykynurenine (R04909, EC 4.1.1.28). Catalysed by aromatic-L-amino-acid/L-tryptophan decarboxylase: NAEGRDRAFT_70090.
* 5-Hydroxykynurenamine => 4,6-Dihydroxyquinoline. 5-Hydroxykynurenamine + H2O + Oxygen <=> 4,6-Dihydroxyquinoline + Ammonia + Hydrogen peroxide + H2O (R04908, EC 1.4.3.4). Catalysed by monoamine oxidase: NAEGRDRAFT_56298.
* Serotonin => 5-Hydroxyindoleacetaldehyde. Serotonin + H2O + Oxygen <=> 5-Hydroxyindoleacetaldehyde + Ammonia + Hydrogen peroxide (R02908, EC 1.4.3.4). Catalysed by monoamine oxidase: NAEGRDRAFT_56298.
* 5-Hydroxyindoleacetaldehyde => 5-Hydroxyindoleacetate. 5-Hydroxyindoleacetaldehyde + NAD+ + H2O <=> 5-Hydroxyindoleacetate + H+ + NADH (R04903, EC 1.2.1.3). Catalysed by aldehyde dehydrogenase (NAD+): NAEGRDRAFT_39494, NAEGRDRAFT_44855, NAEGRDRAFT_77543, NAEGRDRAFT_81202; aldehyde dehydrogenase family 7 member A1: NAEGRDRAFT_35633.
* Melatonin => 6-Hydroxymelatonin. Melatonin + [Reduced NADPH---hemoprotein reductase] + Oxygen <=> 6-Hydroxymelatonin + [Oxidized NADPH---hemoprotein reductase] + H2O (R03629, EC 1.14.14.1). Catalysed by cytochrome P450 / NADPH-cytochrome P450 reductase: NAEGRDRAFT_58772.
* Tryptamine => Indole-3-acetaldehyde. Tryptamine + H2O + Oxygen <=> Indole-3-acetaldehyde + Ammonia + Hydrogen peroxide (R02173, EC 1.4.3.4). Catalysed by monoamine oxidase: NAEGRDRAFT_56298.

The pathway described above: Tryptophan metabolism - Naegleria gruberi
KEGG pathway ngr00380
Class: Metabolism > Amino acid metabolism
